MapMan bin: Phytohormone action > abscisic acid > biosynthesis > abscisic aldehyde oxidase
Species: Beta vulgaris
Database: MapMan bin assignment (PLAZA 5.0)
Identifier: 11.1.1.7
Parent bin: Phytohormone action > abscisic acid > biosynthesis

Genes assigned to this bin (1):
- EL10Ac7g16249
